Organism: Arabidopsis thaliana Ler
Source: LerCyc enzyme list, placed on PMN pathways by enzyme name (computationally predicted pathway/genome database)

Steps:
1. L-aspartate + ATP => L-aspartyl-4-phosphate + ADP (EC 2.7.2.4)
   enzyme: aspartate kinase, encoded by GENE-AXX17_AT3G01160, GENE-AXX17_AT5G12690, GENE-AXX17_AT1G31850, GENE-AXX17_AT5G13510, GENE-AXX17_AT4G23170
2. L-aspartyl-4-phosphate + NADPH + H+ <=> L-aspartate 4-semialdehyde + phosphate + NADP+ (EC 1.2.1.11)
   enzyme: aspartate-semialdehyde dehydrogenase, encoded by GENE-AXX17_AT1G15490
3. pyruvate + L-aspartate 4-semialdehyde => (2S,4S)-4-hydroxy-2,3,4,5-tetrahydrodipicolinate + H2O + H+ (EC 4.3.3.7)
   enzyme: 4-hydroxy-tetrahydrodipicolinate synthase, encoded by GENE-AXX17_AT2G43030, GENE-AXX17_AT3G55250
4. (2S,4S)-4-hydroxy-2,3,4,5-tetrahydrodipicolinate + NAD(P)H + H+ => (S)-2,3,4,5-tetrahydrodipicolinate + NAD(P)+ + H2O (EC 1.17.1.8)
   enzyme: 4-hydroxy-tetrahydrodipicolinate reductase, encoded by GENE-AXX17_AT3G54290, GENE-AXX17_AT5G50980, GENE-AXX17_AT2G41580
5. (S)-2,3,4,5-tetrahydrodipicolinate + L-glutamate + H2O + H+ <=> L,L-diaminopimelate + 2-oxoglutarate (EC 2.6.1.83)
   enzyme: L,L-diaminopimelate aminotransferase, encoded by GENE-AXX17_AT4G38520, GENE-AXX17_AT2G08960
6. L,L-diaminopimelate => meso-diaminopimelate (EC 5.1.1.7)
   enzyme: diaminopimelate epimerase, encoded by GENE-AXX17_AT3G47960
7. meso-diaminopimelate + H+ => L-lysine + CO2 (EC 4.1.1.20)
   enzyme: diaminopimelate decarboxylase, encoded by GENE-AXX17_AT3G14980, GENE-AXX17_AT5G11600

Genes (16): GENE-AXX17_AT3G01160, GENE-AXX17_AT5G12690, GENE-AXX17_AT1G31850, GENE-AXX17_AT5G13510, GENE-AXX17_AT4G23170, GENE-AXX17_AT1G15490, GENE-AXX17_AT2G43030, GENE-AXX17_AT3G55250, GENE-AXX17_AT3G54290, GENE-AXX17_AT5G50980, GENE-AXX17_AT2G41580, GENE-AXX17_AT4G38520, GENE-AXX17_AT2G08960, GENE-AXX17_AT3G47960, GENE-AXX17_AT3G14980, GENE-AXX17_AT5G11600

This is the pathway L-lysine biosynthesis VI

Identifier: PWY-5097
Pathway class: L-lysine Biosynthesis
Part of: superpathway of L-lysine, L-threonine and L-methionine biosynthesis II
Evidence in the reference record: computational

Summary (from the reference record of this pathway):
Lysine biosynthesis in plants was thought to be identical to the prokaryotic DAP (diaminopimelate) pathway that uses N-succinylated intermediates [PMID 15652176] (See L-lysine biosynthesis I in MetaCyc). However the Arabidopsis genome does not contain a tetrahydrodipicolinate succinylase homolog catalyzing reaction EC 2.3.1.117. Further more, the Arabidopsis homologs of N-succinyldiaminopimelate-aminotransferase and N-succinyl-L-diaminopimelate desuccinylase, catalyzing the consequent steps 2.6.1.17 and 3.5.1.18, respectively, are not likely to function in lysine biosynthesis[PMID 15652176]. It suggested that plants may synthesize lysine via an enzyme that by pass the three reactions by directly converting tetrahydrodipicolinate to L,L-diaminopimelate. An recent article by Hudson and colleagues [PMID 16361515] indeed demonstrated that Arabidopsis has an functional L,L-diaminopimelate aminotransferase that fulfills the catalytic activity. In addition, this enzymatic activity was detected in several other plant species including soybean, spinach, and moss (P. patens) [PMID 16361515]. The Arabidopsis enzyme catalyzes a reversible reaction. Although the forward reaction towards lysine biosynthesis is unfavorable, the enzyme was shown to be involved in lysine biosynthesis under physiological conditions by functional complementation of the E.coli lysine biosynthesis double mutant of dapD and dapE. The first committed enzyme of lysine biosynthesis, dihydrodipicolinate synthase, is feedback regulated by lysine[PMID 8000011]. Its catalyzed reaction is the rate-limiting step for lysine biosynthesis. L,L-diaminopimelate aminotransferase may impose another regulation point of lysine biosynthesis. Using maize cultured embryo cells, it was shown that the overall rate of lysine synthesis is in the same range of the forward reaction catalyzed by L,L-diaminopimelate aminotransferase [PMID 16361515]. Lysine biosynthesis occurs within chloroplasts. No evidence exists for extra plastidic location of the pathway [PMID 15652176]. General Background Several pathways have been recognized in bacteria, most algae, fungi and higher plants for the biosynthesis of lysine. They are divided into two groups - the diaminopimelate (DAP) pathways, and the L-2-aminoadipate (AAA) pathways. In the pathways that belong to the DAP group, lysine is produced from aspartate (along with methionine, threonine and isoleucine). All of these pathways share the upper segments, which include the four steps required for conversion of L-aspartate to (S)-2,3,4,5-tetrahydrodipicolinate. They also share the last step, which is the conversion of the intermediate meso-diaminopimelate (D,L-DAP, or meso-DAP) to lysine. However, these pathways differ in the routes leading from (S)-2,3,4,5-tetrahydrodipicolinate to meso-diaminopimelate. The four variations include: (I) the succinylase variant (see L-lysine biosynthesis I), which involves succinylated intermediates. In this route (S)-2,3,4,5-tetrahydrodipicolinate is coverted to meso-diaminopimelate in four enzymatic steps. (II) the acetylase variant (see L-lysine biosynthesis II), which involves acetylated intermediates. This route also involves four enzymatic steps for the conversion of (S)-2,3,4,5-tetrahydrodipicolinate to meso-diaminopimelate. (III) the dehydrogenase variant (see L-lysine biosynthesis III), in which (S)-2,3,4,5-tetrahydrodipicolinate is converted to meso-diaminopimelate in a single enzymatic step. (IV) the diaminopimelate-aminotransferase variant (see L-lysine biosynthesis VI), in which (S)-2,3,4,5-tetrahydrodipicolinate is converted to meso-diaminopimelate in two steps. (VI) the L,L-diaminopimelate aminotransferase variant (this pathway), in which (S)-2,3,4,5-tetrahydrodipicolinate is converted to L,L-diaminopimelate in a single step. In addition to lysine, the pathways in this group also produce meso-DAP, which is an important metabolite on its own (for example, as a constituent of bacterial cell wall peptidoglycan). The two other pathways belong to the L-2-aminoadipate group. They are found in organisms that have no requirement for meso-DAP, as it is not a component of their cell walls. These pathways also share the first segments, leading to the synthesis of the intermediate α-aminoadipate. However, in yeast and fungi, as well as Euglena, the pathway continues with the key enzyme α-aminoadipate reductase, leading to the intermediate saccharopine (see L-lysine biosynthesis IV), while in prokaryotes the pathway continues in a path similar to bacterial arginine biosynthesis (see L-lysine biosynthesis V). Most of the bacteria which have been investigated in detail appear to utilize only one of these pathways [PMID 1906065]. A few exceptions include Paenibacillus macerans, in which variants (II) and (III) seem to coexist, and Corynebacterium glutamicum, in which variant (I) and (III) coexist [PMID 1906065]. Lysine is one of the 10 essential amino acids that mammals are unable to synthesize, and must therefore acquire in their diets.
